One subsystem of AGORA2 Pseudomonas stutzeri ATCC 17588 LMG 11199, a genome-scale metabolic model of Pseudomonas stutzeri ATCC 17588 LMG 11199, version 2.01: 7 reactions and 3 genes.
Reactions are grouped by the subsystem they have in other AGORA2 strains.

- Fe2+ + Protoporphyrin → 2 H+ + Protoheme in the cytoplasm. Ferrochelatase, Cytosol, encoded by Psudomonas_stutzeri_ATCC_17588_LMG_11199__.RAST.CDS.3083.
- Farnesyl diphosphate + H2O + Protoheme → Heme O + Diphosphate in the cytoplasm. Heme O synthase (EC 2.5.1.-), encoded by Psudomonas_stutzeri_ATCC_17588_LMG_11199__.RAST.CDS.42.
- L-Glutamate 1-semialdehyde ⇌ 5-Amino-4-oxopentanoate in the cytoplasm. glutamate-1-semialdehyde aminotransferase (EC 5.4.3.8), encoded by Psudomonas_stutzeri_ATCC_17588_LMG_11199__.RAST.CDS.544.
- 2 5-Amino-4-oxopentanoate → 2 H2O + H+ + Porphobilinogen in the cytoplasm. Porphobilinogen Synthase (EC 4.2.1.24), no gene assigned.
- H2O + 4 Porphobilinogen → Hydroxymethylbilane + 4 Ammonium in the cytoplasm. Hydroxymethylbilane Synthase (EC 2.5.1.61, 4.3.1.8), no gene assigned.
- Hydroxymethylbilane → H2O + Uroporphyrinogen III in the cytoplasm. Uroporphyrinogen-Iii Synthase (EC 4.2.1.75), no gene assigned.
- 4 H+ + Uroporphyrinogen III → 4 CO2 + Coproporphyrinogen III in the cytoplasm. Uroporphyrinogen Decarboxylase (Uroporphyrinogen Iii) (EC 4.1.1.37), no gene assigned.

Subsystem: Heme synthesis